A KEGG organism pathway
Organism: Paenibacillus sp. JDR-2 (Prokaryotes > Bacteria > Bacilli > Paenibacillus)
The steps and any description are KEGG's general ones. This genome's genes are matched to them by orthology.

Reactions:
  Daidzin => Daidzein. Daidzin + H2O <=> Daidzein + beta-D-Glucose (R13051, EC 3.2.1.21). Catalysed by beta-glucosidase: Pjdr2_2000, Pjdr2_0228, Pjdr2_0846, Pjdr2_1931, Pjdr2_0317, Pjdr2_1175, Pjdr2_3629, Pjdr2_3630, Pjdr2_0838, Pjdr2_5108, Pjdr2_5112, Pjdr2_3676, Pjdr2_1850; beta-glucosidase: Pjdr2_2837.
  Genistin => Genistein. Genistin + H2O <=> Genistein + beta-D-Glucose (R13052, EC 3.2.1.21). Catalysed by beta-glucosidase: Pjdr2_2000, Pjdr2_0228, Pjdr2_0846, Pjdr2_1931, Pjdr2_0317, Pjdr2_1175, Pjdr2_3629, Pjdr2_3630, Pjdr2_0838, Pjdr2_5108, Pjdr2_5112, Pjdr2_3676, Pjdr2_1850; beta-glucosidase: Pjdr2_2837.
  Puerarin => Daidzein. Puerarin <=> Daidzein + 1,5-Anhydro-D-erythro-hex-1-en-3-ulose (R13053). Catalysed by puerarin oxidase: Pjdr2_0840.
  Rutin => Isoquercitrin. Rutin + H2O <=> Isoquercitrin + beta-L-Rhamnose (R13063, EC 3.2.1.40). Catalysed by alpha-L-rhamnosidase: Pjdr2_2986, Pjdr2_5256, Pjdr2_5024, Pjdr2_5097, Pjdr2_3673, Pjdr2_0297, Pjdr2_1481.
  Isoquercitrin => Quercetin. Isoquercitrin + H2O <=> Quercetin + beta-D-Glucose (R13065, EC 3.2.1.21). Catalysed by beta-glucosidase: Pjdr2_2000, Pjdr2_0228, Pjdr2_0846, Pjdr2_1931, Pjdr2_0317, Pjdr2_1175, Pjdr2_3629, Pjdr2_3630, Pjdr2_0838, Pjdr2_5108, Pjdr2_5112, Pjdr2_3676, Pjdr2_1850; beta-glucosidase: Pjdr2_2837.
  Naringin => Naringenin 7-O-beta-D-glucoside. Naringin + H2O <=> Naringenin 7-O-beta-D-glucoside + beta-L-Rhamnose (R13064, EC 3.2.1.40). Catalysed by alpha-L-rhamnosidase: Pjdr2_2986, Pjdr2_5256, Pjdr2_5024, Pjdr2_5097, Pjdr2_3673, Pjdr2_0297, Pjdr2_1481.
  Naringenin 7-O-beta-D-glucoside => Naringenin. Naringenin 7-O-beta-D-glucoside + H2O <=> Naringenin + beta-D-Glucose (R13081, EC 3.2.1.21). Catalysed by beta-glucosidase: Pjdr2_2000, Pjdr2_0228, Pjdr2_0846, Pjdr2_1931, Pjdr2_0317, Pjdr2_1175, Pjdr2_3629, Pjdr2_3630, Pjdr2_0838, Pjdr2_5108, Pjdr2_5112, Pjdr2_3676, Pjdr2_1850; beta-glucosidase: Pjdr2_2837.

Compounds on the reference map, across all species:
Oxaloacetate; Quercetin; Naringenin; 4-Hydroxyphenylacetate; Phloretin; Dihydrokaempferol; 3,4-Dihydroxyphenylacetate; Apigenin; Luteolin; Taxifolin; Phloretate; Phloroglucinol; Isoquercitrin; Rutin; Eriodictyol; Kaempferol; Genistein; Naringenin 7-O-beta-D-glucoside; Genistin; Naringin; Daidzein; Daidzin; 3,4-Dihydroxyphenylpropanoate; Puerarin; 4-Hydroxycinnamoylmethane; Equol; Dihydrogenistein; Alphitonin; Maesopsin; (R)-Dihydrodaidzein; (S)-Dihydrodaidzein; (3S,4R)-Tetrahydrodaidzein; O-Desmethylangolensin; 6'-Hydroxy-O-desmethylangolensin; 3-Hydroxyphloretin; 5,7,8-Trihydroxy-2-(4-hydroxyphenyl)-2,3-dihydro-4H-chromen-4-one; (2E,4E)-2,4-Dihydroxy-4-[6-(4-hydroxyphenyl)-2,4-dioxodihydro-2H-pyran-3(4H)-ylidene]but-2-enoate; 5-(4-Hydroxyphenyl)-3-oxovalero-delta-lactone; 5-Hydroxy-5-(4-hydroxyphenyl)-3-oxopentanoate; 4-Hydroxy-4-(4-hydroxyphenyl)-butan-2-one

The pathway described above: Degradation of flavonoids - Paenibacillus sp. JDR-2
KEGG pathway pjd00946
Class: Metabolism > Biosynthesis of other secondary metabolites

Flavonoids are polyphenolic compounds with the C6-C3-C6 skeleton structure. Natural flavonoids, including their O-glycoside and C-glycoside forms, are synthesized as plant secondary metabolites and thus ubiquitously found in foods of plant origin. Because of the potential health benefits of dietary flavonoids, there has been much interest in characterizing the involvement of gut microbiome and identifying key metabolites and their interactions. For example, equol metabolized from soy products is known to have estrogenic activity.

Related pathways:
  Citrate cycle (TCA cycle)
